EMBL GEMs Ketogulonicigenium vulgare WSH 001: Tyrosine, Tryptophan, and Phenylalanine Metabolism
Organism: Ketogulonicigenium vulgare WSH 001
20 reactions and 20 genes.
The model file names no subsystems; reactions are grouped by the subsystem or pathway that their identifiers have in BiGG, VMH, KEGG or MetaCyc, so a group may be only a fragment of its pathway.

reaction | equation | compartment | EC | gene rule | PMID
ANPRT: Anthranilate phosphoribosyltransferase | Anthranilate + 5-Phospho-alpha-D-ribose 1-diphosphate -> Diphosphate + N-(5-Phospho-D-ribosyl)anthranilate | cytosol | 2.4.2.18 | YP_005794444.1 | -
PRAIi: Phosphoribosylanthranilate isomerase (irreversible) | N-(5-Phospho-D-ribosyl)anthranilate -> 1-(2-Carboxyphenylamino)-1-deoxy-D-ribulose 5-phosphate | cytosol | 5.3.1.24 | YP_005794103.1 | -
IGPS: Indole-3-glycerol-phosphate synthase | 1-(2-Carboxyphenylamino)-1-deoxy-D-ribulose 5-phosphate + H+ -> C'-(3-Indolyl)-glycerol 3-phosphate + CO2 + H2O | cytosol | 4.1.1.48 | YP_005794442.1 | -
TRPS1: Tryptophan synthase (indoleglycerol phosphate) | C'-(3-Indolyl)-glycerol 3-phosphate + L-Serine -> Glyceraldehyde 3-phosphate + H2O + L-Tryptophan | cytosol | 4.2.1.20 | YP_005794105.1 and YP_005794109.1 | -
TRPS3: Tryptophan synthase (indoleglycerol phosphate) | C'-(3-Indolyl)-glycerol 3-phosphate -> Glyceraldehyde 3-phosphate + Indole | cytosol | 4.2.1.20 | YP_005794109.1 | -
TRPS2: Tryptophan synthase (indole) | Indole + L-Serine -> H2O + L-Tryptophan | cytosol | 4.2.1.20 | YP_005794105.1 | -
DDPA: 3-deoxy-D-arabino-heptulosonate 7-phosphate synthetase | D-Erythrose 4-phosphate + H2O + Phosphoenolpyruvate -> 2-Dehydro-3-deoxy-D-arabino-heptonate 7-phosphate + Phosphate | cytosol | 2.5.1.54 | YP_005794684.1 | -
DHQS: 3-dehydroquinate synthase | 2-Dehydro-3-deoxy-D-arabino-heptonate 7-phosphate -> 3-Dehydroquinate + Phosphate | cytosol | 4.2.3.4 | YP_005796831.1 | -
DHQTi: 3-dehydroquinate dehydratase, irreversible | 3-Dehydroquinate -> 3-Dehydroshikimate + H2O | cytosol | 4.2.1.10 | YP_005793945.1 or YP_005796217.1 | -
SHK3Dr: Shikimate dehydrogenase | 3-Dehydroshikimate + H+ + Nicotinamide adenine dinucleotide phosphate - reduced <-> Nicotinamide adenine dinucleotide phosphate + Shikimate | cytosol | 1.1.1.282 | YP_005796211.1 | -
SHKK: Shikimate kinase | ATP + Shikimate -> ADP + H+ + Shikimate 5-phosphate | cytosol | 2.7.1.71 | - | -
PSCVT: 3-phosphoshikimate 1-carboxyvinyltransferase | Phosphoenolpyruvate + Shikimate 5-phosphate <-> 5-O-(1-Carboxyvinyl)-3-phosphoshikimate + Phosphate | cytosol | 2.5.1.19 | YP_005793938.1 or YP_005794277.1 | -
CHORS: Chorismate synthase | 5-O-(1-Carboxyvinyl)-3-phosphoshikimate -> Chorismate + Phosphate | cytosol | 4.2.3.5 | - | -
CHORM: Chorismate mutase | Chorismate -> Prephenate | cytosol | 5.4.99.5 | - | -
PPND: Prephenate dehydrogenase | Nicotinamide adenine dinucleotide + Prephenate -> 3-(4-Hydroxyphenyl)pyruvate + CO2 + Nicotinamide adenine dinucleotide - reduced | cytosol | 1.3.1.12 | YP_005794277.1 | -
IOR3b: Indolepyruvate ferredoxin oxidoreductase (hydroxyphenylpyvurate) | 3-(4-Hydroxyphenyl)pyruvate + Coenzyme A + Ferredoxin (oxidized form 4:2) <-> CO2 + H+ + 4 Hydroxyphenylacetyl CoA C29H42N7O18P3S + Ferredoxin (reduced form 4:2) | cytosol | - | - | -
IOR2b: Indolepyruvate ferredoxin oxidoreductase (phenylpyvurate) | Coenzyme A + Phenylpyruvate + Ferredoxin (oxidized form 4:2) <-> CO2 + H+ + Phenylacetyl-CoA + Ferredoxin (reduced form 4:2) | cytosol | - | - | -
TYRTA: Tyrosine transaminase | 2-Oxoglutarate + L-Tyrosine <-> 3-(4-Hydroxyphenyl)pyruvate + L-Glutamate | cytosol | 2.6.1.1, 2.6.1.5, 2.6.1.57 | YP_005793901.1 or YP_005794276.1 or YP_005794450.1 or YP_005794520.1 or YP_005795183.1 or YP_005795591.1 | -
PHETA1: Phenylalanine transaminase | 2-Oxoglutarate + L-Phenylalanine <-> L-Glutamate + Phenylpyruvate | cytosol | 2.6.1.9 | YP_005793901.1 or YP_005794276.1 or YP_005794450.1 or YP_005794520.1 or YP_005795183.1 or YP_005795591.1 or YP_005796108.1 | -
PPNDH: Prephenate dehydratase | H+ + Prephenate -> CO2 + H2O + Phenylpyruvate | cytosol | 4.2.1.91 | YP_005794261.1 | -